Cell wall organisation > Casparian strip formation > regulatory protein (MYB36)
Solanum tuberosum, MapMan bin assignment (PLAZA 5.0)

Identifier: 21.10.1
Parent bin: Cell wall organisation > Casparian strip formation

Genes assigned to this bin (1):
- LOC102587150 (transcription factor RAX1)
